Aeromonas_bestiarum_S9_bc9_testmultiplegenomes (TheMEMOLab/SalmonMicrobialGenomeAtlas_SMGA): Reactions with no subsystem (part 2 of 3)
Organism: Aeromonas bestiarum
312 reactions and 256 genes.

109. NADH dehydrogenase menaquinone 8 0 protons, EC 1.6.5.3
   H+ + NADH + Menaquinone 8 -> NAD+ + Menaquinol 8  (cytosol)
   Genes: Aeromonas_bestiarum_S9_bc9__testmultiplegenomes.RAST.CDS.968 or Aeromonas_bestiarum_S9_bc9__testmultiplegenomes.RAST.CDS.3882

110. R02508, EC 2.5.1.48
   H+ + Succinate + L-Cystathionine <-> L-Cysteine + O-Succinyl-L-homoserine  (cytosol)
   Genes: Aeromonas_bestiarum_S9_bc9__testmultiplegenomes.RAST.CDS.3101

111. Gly Cys aminopeptidase, EC 3.4.11.2
   H2O + glycys <-> Glycine + L-Cysteine  (cytosol)
   Genes: Aeromonas_bestiarum_S9_bc9__testmultiplegenomes.RAST.CDS.2449 or Aeromonas_bestiarum_S9_bc9__testmultiplegenomes.RAST.CDS.1853 or Aeromonas_bestiarum_S9_bc9__testmultiplegenomes.RAST.CDS.1325 or Aeromonas_bestiarum_S9_bc9__testmultiplegenomes.RAST.CDS.4283 or Aeromonas_bestiarum_S9_bc9__testmultiplegenomes.RAST.CDS.1853 or (Aeromonas_bestiarum_S9_bc9__testmultiplegenomes.RAST.CDS.1766 or Aeromonas_bestiarum_S9_bc9__testmultiplegenomes.RAST.CDS.1765)

112. methionyl aminopeptidase
   H2O + L glycinylglutamate <-> L-Glutamate + Glycine  (cytosol)
   Genes: Aeromonas_bestiarum_S9_bc9__testmultiplegenomes.RAST.CDS.2449 or Aeromonas_bestiarum_S9_bc9__testmultiplegenomes.RAST.CDS.1853 or Aeromonas_bestiarum_S9_bc9__testmultiplegenomes.RAST.CDS.1325 or Aeromonas_bestiarum_S9_bc9__testmultiplegenomes.RAST.CDS.4283 or Aeromonas_bestiarum_S9_bc9__testmultiplegenomes.RAST.CDS.1853 or (Aeromonas_bestiarum_S9_bc9__testmultiplegenomes.RAST.CDS.1766 or Aeromonas_bestiarum_S9_bc9__testmultiplegenomes.RAST.CDS.1765)

113. 10 Formyltetrahydrofolate L glutamate ligase ADP forming, EC 6.3.2.12, 6.3.2.17
   ATP + L-Glutamate + 10-Formyltetrahydrofolate -> H+ + ADP + Phosphate + 10-Formyltetrahydrofolyl L-glutamate  (cytosol)
   Genes: Aeromonas_bestiarum_S9_bc9__testmultiplegenomes.RAST.CDS.873 and Aeromonas_bestiarum_S9_bc9__testmultiplegenomes.RAST.CDS.873

114. gamma glutamyltranspeptidase family protein, EC 2.3.2.2
   H+ + L-Glutamate + L-3-Cyanoalanine -> H2O + CO2 + Gamma-Glutamyl-3-aminopropiononitrile  (cytosol)
   Genes: Aeromonas_bestiarum_S9_bc9__testmultiplegenomes.RAST.CDS.431

115. methionyl aminopeptidase
   H2O + alaglu <-> L-Glutamate + L-Alanine  (cytosol)
   Genes: Aeromonas_bestiarum_S9_bc9__testmultiplegenomes.RAST.CDS.2449 or Aeromonas_bestiarum_S9_bc9__testmultiplegenomes.RAST.CDS.1853 or Aeromonas_bestiarum_S9_bc9__testmultiplegenomes.RAST.CDS.1325 or Aeromonas_bestiarum_S9_bc9__testmultiplegenomes.RAST.CDS.4283 or Aeromonas_bestiarum_S9_bc9__testmultiplegenomes.RAST.CDS.1853 or (Aeromonas_bestiarum_S9_bc9__testmultiplegenomes.RAST.CDS.1766 or Aeromonas_bestiarum_S9_bc9__testmultiplegenomes.RAST.CDS.1765)

116. RXN0 6975c, EC 3.4.13.18
   H2O + alaasp <-> L-Alanine + L-Aspartate  (cytosol)
   Genes: Aeromonas_bestiarum_S9_bc9__testmultiplegenomes.RAST.CDS.2449 or Aeromonas_bestiarum_S9_bc9__testmultiplegenomes.RAST.CDS.1853 or Aeromonas_bestiarum_S9_bc9__testmultiplegenomes.RAST.CDS.1325 or Aeromonas_bestiarum_S9_bc9__testmultiplegenomes.RAST.CDS.4283 or Aeromonas_bestiarum_S9_bc9__testmultiplegenomes.RAST.CDS.1853 or (Aeromonas_bestiarum_S9_bc9__testmultiplegenomes.RAST.CDS.1766 or Aeromonas_bestiarum_S9_bc9__testmultiplegenomes.RAST.CDS.1765)

117. methionyl aminopeptidase
   H2O + H+ + metala <-> L-Methionine + L-Alanine  (cytosol)
   Genes: Aeromonas_bestiarum_S9_bc9__testmultiplegenomes.RAST.CDS.2449 or Aeromonas_bestiarum_S9_bc9__testmultiplegenomes.RAST.CDS.1853 or Aeromonas_bestiarum_S9_bc9__testmultiplegenomes.RAST.CDS.1325 or Aeromonas_bestiarum_S9_bc9__testmultiplegenomes.RAST.CDS.4283 or Aeromonas_bestiarum_S9_bc9__testmultiplegenomes.RAST.CDS.1853 or (Aeromonas_bestiarum_S9_bc9__testmultiplegenomes.RAST.CDS.1766 or Aeromonas_bestiarum_S9_bc9__testmultiplegenomes.RAST.CDS.1765)

118. RXN0 6976c, EC 3.4.13.18
   H2O + alagln <-> L-Glutamine + L-Alanine  (cytosol)
   Genes: Aeromonas_bestiarum_S9_bc9__testmultiplegenomes.RAST.CDS.2449 or Aeromonas_bestiarum_S9_bc9__testmultiplegenomes.RAST.CDS.1853 or Aeromonas_bestiarum_S9_bc9__testmultiplegenomes.RAST.CDS.1325 or Aeromonas_bestiarum_S9_bc9__testmultiplegenomes.RAST.CDS.4283 or Aeromonas_bestiarum_S9_bc9__testmultiplegenomes.RAST.CDS.1853 or (Aeromonas_bestiarum_S9_bc9__testmultiplegenomes.RAST.CDS.1766 or Aeromonas_bestiarum_S9_bc9__testmultiplegenomes.RAST.CDS.1765)

119. RXN0 6977c, EC 3.4.13.18
   H2O + L-alanylglycine <-> L-Alanine + Glycine  (cytosol)
   Genes: Aeromonas_bestiarum_S9_bc9__testmultiplegenomes.RAST.CDS.2449 or Aeromonas_bestiarum_S9_bc9__testmultiplegenomes.RAST.CDS.1853 or Aeromonas_bestiarum_S9_bc9__testmultiplegenomes.RAST.CDS.1325 or Aeromonas_bestiarum_S9_bc9__testmultiplegenomes.RAST.CDS.4283 or Aeromonas_bestiarum_S9_bc9__testmultiplegenomes.RAST.CDS.1853 or (Aeromonas_bestiarum_S9_bc9__testmultiplegenomes.RAST.CDS.1766 or Aeromonas_bestiarum_S9_bc9__testmultiplegenomes.RAST.CDS.1765)

120. RXN0 6978c, EC 3.4.13.18
   H2O + L alaninylhistidine <-> L-Alanine + L-Histidine  (cytosol)
   Genes: Aeromonas_bestiarum_S9_bc9__testmultiplegenomes.RAST.CDS.2449 or Aeromonas_bestiarum_S9_bc9__testmultiplegenomes.RAST.CDS.1853 or Aeromonas_bestiarum_S9_bc9__testmultiplegenomes.RAST.CDS.1325 or Aeromonas_bestiarum_S9_bc9__testmultiplegenomes.RAST.CDS.4283 or Aeromonas_bestiarum_S9_bc9__testmultiplegenomes.RAST.CDS.1853 or (Aeromonas_bestiarum_S9_bc9__testmultiplegenomes.RAST.CDS.1766 or Aeromonas_bestiarum_S9_bc9__testmultiplegenomes.RAST.CDS.1765)

121. methionyl aminopeptidase
   H2O + L alaninylthreonine <-> L-Alanine + L-Threonine  (cytosol)
   Genes: Aeromonas_bestiarum_S9_bc9__testmultiplegenomes.RAST.CDS.2449 or Aeromonas_bestiarum_S9_bc9__testmultiplegenomes.RAST.CDS.1853 or Aeromonas_bestiarum_S9_bc9__testmultiplegenomes.RAST.CDS.1325 or Aeromonas_bestiarum_S9_bc9__testmultiplegenomes.RAST.CDS.4283 or Aeromonas_bestiarum_S9_bc9__testmultiplegenomes.RAST.CDS.1853 or (Aeromonas_bestiarum_S9_bc9__testmultiplegenomes.RAST.CDS.1766 or Aeromonas_bestiarum_S9_bc9__testmultiplegenomes.RAST.CDS.1765)

122. RXN0 6974c, EC 3.4.13.18
   H2O + L Glycinylmethionine <-> L-Methionine + Glycine  (cytosol)
   Genes: Aeromonas_bestiarum_S9_bc9__testmultiplegenomes.RAST.CDS.2449 or Aeromonas_bestiarum_S9_bc9__testmultiplegenomes.RAST.CDS.1853 or Aeromonas_bestiarum_S9_bc9__testmultiplegenomes.RAST.CDS.1325 or Aeromonas_bestiarum_S9_bc9__testmultiplegenomes.RAST.CDS.4283 or Aeromonas_bestiarum_S9_bc9__testmultiplegenomes.RAST.CDS.1853 or (Aeromonas_bestiarum_S9_bc9__testmultiplegenomes.RAST.CDS.1766 or Aeromonas_bestiarum_S9_bc9__testmultiplegenomes.RAST.CDS.1765)

123. RXN0 6987c, EC 3.4.13.18
   H2O + glyasp <-> L-Aspartate + Glycine  (cytosol)
   Genes: Aeromonas_bestiarum_S9_bc9__testmultiplegenomes.RAST.CDS.2449 or Aeromonas_bestiarum_S9_bc9__testmultiplegenomes.RAST.CDS.1853 or Aeromonas_bestiarum_S9_bc9__testmultiplegenomes.RAST.CDS.1325 or Aeromonas_bestiarum_S9_bc9__testmultiplegenomes.RAST.CDS.4283 or Aeromonas_bestiarum_S9_bc9__testmultiplegenomes.RAST.CDS.1853 or (Aeromonas_bestiarum_S9_bc9__testmultiplegenomes.RAST.CDS.1766 or Aeromonas_bestiarum_S9_bc9__testmultiplegenomes.RAST.CDS.1765)

124. methionyl aminopeptidase
   H2O + glyasn <-> Glycine + L-Asparagine  (cytosol)
   Genes: Aeromonas_bestiarum_S9_bc9__testmultiplegenomes.RAST.CDS.2449 or Aeromonas_bestiarum_S9_bc9__testmultiplegenomes.RAST.CDS.1853 or Aeromonas_bestiarum_S9_bc9__testmultiplegenomes.RAST.CDS.1325 or Aeromonas_bestiarum_S9_bc9__testmultiplegenomes.RAST.CDS.4283 or Aeromonas_bestiarum_S9_bc9__testmultiplegenomes.RAST.CDS.1853 or (Aeromonas_bestiarum_S9_bc9__testmultiplegenomes.RAST.CDS.1765 or Aeromonas_bestiarum_S9_bc9__testmultiplegenomes.RAST.CDS.1766)

125. RXN0 6983c, EC 3.4.13.18
   H2O + L glycinylglutamine <-> L-Glutamine + Glycine  (cytosol)
   Genes: Aeromonas_bestiarum_S9_bc9__testmultiplegenomes.RAST.CDS.2449 or Aeromonas_bestiarum_S9_bc9__testmultiplegenomes.RAST.CDS.1853 or Aeromonas_bestiarum_S9_bc9__testmultiplegenomes.RAST.CDS.1325 or Aeromonas_bestiarum_S9_bc9__testmultiplegenomes.RAST.CDS.4283 or Aeromonas_bestiarum_S9_bc9__testmultiplegenomes.RAST.CDS.1853 or (Aeromonas_bestiarum_S9_bc9__testmultiplegenomes.RAST.CDS.1766 or Aeromonas_bestiarum_S9_bc9__testmultiplegenomes.RAST.CDS.1765)

126. Gly Leu aminopeptidase, EC 3.4.11.2
   H2O + Glycylleucine <-> Glycine + L-Leucine  (cytosol)
   Genes: Aeromonas_bestiarum_S9_bc9__testmultiplegenomes.RAST.CDS.2449 or Aeromonas_bestiarum_S9_bc9__testmultiplegenomes.RAST.CDS.1853 or Aeromonas_bestiarum_S9_bc9__testmultiplegenomes.RAST.CDS.1325 or Aeromonas_bestiarum_S9_bc9__testmultiplegenomes.RAST.CDS.4283 or Aeromonas_bestiarum_S9_bc9__testmultiplegenomes.RAST.CDS.1853 or (Aeromonas_bestiarum_S9_bc9__testmultiplegenomes.RAST.CDS.1765 or Aeromonas_bestiarum_S9_bc9__testmultiplegenomes.RAST.CDS.1766)

127. Gly Phe aminopeptidase, EC 3.4.11.2
   H2O + Glycylphenylalanine <-> Glycine + L-Phenylalanine  (cytosol)
   Genes: Aeromonas_bestiarum_S9_bc9__testmultiplegenomes.RAST.CDS.2449 or Aeromonas_bestiarum_S9_bc9__testmultiplegenomes.RAST.CDS.1853 or Aeromonas_bestiarum_S9_bc9__testmultiplegenomes.RAST.CDS.1325 or Aeromonas_bestiarum_S9_bc9__testmultiplegenomes.RAST.CDS.4283 or Aeromonas_bestiarum_S9_bc9__testmultiplegenomes.RAST.CDS.1853 or (Aeromonas_bestiarum_S9_bc9__testmultiplegenomes.RAST.CDS.1765 or Aeromonas_bestiarum_S9_bc9__testmultiplegenomes.RAST.CDS.1766)

128. Gly Try aminopeptidase, EC 3.4.11.2
   H2O + glytyr <-> Glycine + L-Tyrosine  (cytosol)
   Genes: Aeromonas_bestiarum_S9_bc9__testmultiplegenomes.RAST.CDS.2449 or Aeromonas_bestiarum_S9_bc9__testmultiplegenomes.RAST.CDS.1853 or Aeromonas_bestiarum_S9_bc9__testmultiplegenomes.RAST.CDS.1325 or Aeromonas_bestiarum_S9_bc9__testmultiplegenomes.RAST.CDS.4283 or Aeromonas_bestiarum_S9_bc9__testmultiplegenomes.RAST.CDS.1853 or (Aeromonas_bestiarum_S9_bc9__testmultiplegenomes.RAST.CDS.1766 or Aeromonas_bestiarum_S9_bc9__testmultiplegenomes.RAST.CDS.1765)

129. L phenylalanine tetrahydrobiopterin oxygen oxidoreductase4 hydroxylating, EC 1.14.16.1
   O2 + L-Phenylalanine + Tetrahydrobiopterin -> L-Tyrosine + Tetrahydrobiopterin-4a-carbinolamine  (cytosol)
   Genes: Aeromonas_bestiarum_S9_bc9__testmultiplegenomes.RAST.CDS.1065

130. 4a hydroxytetrahydrobiopterin hydro lyase, EC 4.2.1.96
   Tetrahydrobiopterin-4a-carbinolamine <-> H2O + 6,7-Dihydrobiopterin  (cytosol)
   Genes: Aeromonas_bestiarum_S9_bc9__testmultiplegenomes.RAST.CDS.1066 or Aeromonas_bestiarum_S9_bc9__testmultiplegenomes.RAST.CDS.1067

131. L methionine thioredoxin disulfide S oxidoreductase L methionine R S oxide forming, EC 1.8.4.14
   H2O + L-Methionine + Oxidized thioredoxin <-> Reduced thioredoxin + L-methionine-R-sulfoxide  (cytosol)
   Genes: Aeromonas_bestiarum_S9_bc9__testmultiplegenomes.RAST.CDS.1322

132. AMP sulfite thioredoxin disulfide oxidoreductaseadenosine 5 phosphosulfate forming, EC 1.8.4.10
   Adenosine 5'-phosphosulfate + Reduced thioredoxin -> H+ + AMP + Sulfite + Oxidized thioredoxin  (cytosol)
   Genes: Aeromonas_bestiarum_S9_bc9__testmultiplegenomes.RAST.CDS.113

133. peptide methionine thioredoxin disulfide S oxidoreductase, EC 1.8.4.12
   H2O + Oxidized thioredoxin + peptmet_L <-> Reduced thioredoxin + peptmetox_L  (cytosol)
   Genes: Aeromonas_bestiarum_S9_bc9__testmultiplegenomes.RAST.CDS.4361

134. O3 acetyl L serine thiosulfate 2 amino 2 carboxyethyltransferase reducing L cysteine forming, EC 2.5.1.47, 2.5.1.49
   O-Acetyl-L-serine + Thiosulfate + Reduced thioredoxin -> H+ + Acetate + Sulfite + L-Cysteine + Oxidized thioredoxin  (cytosol)
   Genes: Aeromonas_bestiarum_S9_bc9__testmultiplegenomes.RAST.CDS.443

135. hydrogen peroxide reductase thioredoxin, EC 1.11.1.-
   Hydrogen peroxide + Reduced thioredoxin -> 2 H2O + Oxidized thioredoxin  (cytosol)
   Genes: Aeromonas_bestiarum_S9_bc9__testmultiplegenomes.RAST.CDS.2772

136. fumarate reductase, EC 1.3.99.1
   Fumarate + 2-Demethylmenaquinol 8 <-> Succinate + 2-Demethylmenaquinone 8  (cytosol)
   Genes: Aeromonas_bestiarum_S9_bc9__testmultiplegenomes.RAST.CDS.1108 and Aeromonas_bestiarum_S9_bc9__testmultiplegenomes.RAST.CDS.1109 and Aeromonas_bestiarum_S9_bc9__testmultiplegenomes.RAST.CDS.268 and Aeromonas_bestiarum_S9_bc9__testmultiplegenomes.RAST.CDS.269

137. quinone reductase, EC 1.6.5.2, 1.6.5.3
   H+ + NADH + 2-Demethylmenaquinone 8 -> NAD+ + 2-Demethylmenaquinol 8  (cytosol)
   Genes: Aeromonas_bestiarum_S9_bc9__testmultiplegenomes.RAST.CDS.3882 or Aeromonas_bestiarum_S9_bc9__testmultiplegenomes.RAST.CDS.968

138. protoporphyrinogen oxidase anaerobic, EC 1.3.3.4
   3 Fumarate + Protoporphyrinogen IX <-> Protoporphyrin + 3 Succinate  (cytosol)
   Genes: Aeromonas_bestiarum_S9_bc9__testmultiplegenomes.RAST.CDS.3741

139. Glycerophosphodiester phosphodiesterase Glycerophosphoserine, EC 3.1.4.46
   H2O + Glycerophosphoserine <-> H+ + L-Serine + Glycerol 3-phosphate  (cytosol)
   Genes: Aeromonas_bestiarum_S9_bc9__testmultiplegenomes.RAST.CDS.274

140. Lysophospholipase L1 2 acylglycerophosphotidate n C14 0 periplasm, EC 3.1.1.5
   H2O + 1-tetradecanoyl-sn-glycerol 3-phosphate <-> H+ + Glycerol 3-phosphate + Tetradecanoate (n-C14:0)  (cytosol)
   Genes: Aeromonas_bestiarum_S9_bc9__testmultiplegenomes.RAST.CDS.813 or Aeromonas_bestiarum_S9_bc9__testmultiplegenomes.RAST.CDS.3592

141. Lysophospholipase L2 2 acylglycerophosphotidate n C14 0, EC 3.1.1.5
   H2O + 2-tetradecanoyl-sn-glycerol 3-phosphate <-> 2 H+ + Glycerol 3-phosphate + Tetradecanoate (n-C14:0)  (cytosol)
   Genes: Aeromonas_bestiarum_S9_bc9__testmultiplegenomes.RAST.CDS.813 or Aeromonas_bestiarum_S9_bc9__testmultiplegenomes.RAST.CDS.3592

142. Lysophospholipase L2 2 acylglycerophosphotidate n C16 0, EC 3.1.1.5
   H2O + 2-hexadecanoyl-sn-glycerol 3-phosphate <-> 2 H+ + Glycerol 3-phosphate + Hexadecanoate (n-C16:0)  (cytosol)
   Genes: Aeromonas_bestiarum_S9_bc9__testmultiplegenomes.RAST.CDS.813 or Aeromonas_bestiarum_S9_bc9__testmultiplegenomes.RAST.CDS.3592

143. Lysophospholipase L2 2 acylglycerophosphotidate n C16 1, EC 3.1.1.5
   H2O + 2-hexadec-9-enoyl-sn-glycerol 3-phosphate <-> 2 H+ + Glycerol 3-phosphate + Hexadecenoate (n-C16:1)  (cytosol)
   Genes: Aeromonas_bestiarum_S9_bc9__testmultiplegenomes.RAST.CDS.813 or Aeromonas_bestiarum_S9_bc9__testmultiplegenomes.RAST.CDS.3592

144. Lysophospholipase L2 2 acylglycerophosphotidate n C18 0, EC 3.1.1.5
   H2O + 2-octadecanoyl-sn-glycerol 3-phosphate <-> 2 H+ + Glycerol 3-phosphate + Octadecanoate (n-C18:0)  (cytosol)
   Genes: Aeromonas_bestiarum_S9_bc9__testmultiplegenomes.RAST.CDS.813 or Aeromonas_bestiarum_S9_bc9__testmultiplegenomes.RAST.CDS.3592

145. Lysophospholipase L2 2 acylglycerophosphotidate n C18 1, EC 3.1.1.5
   H2O + 2-octadec-11-enoyl-sn-glycerol 3-phosphate <-> 2 H+ + Glycerol 3-phosphate + Octadecenoate (n-C18:1)  (cytosol)
   Genes: Aeromonas_bestiarum_S9_bc9__testmultiplegenomes.RAST.CDS.813 or Aeromonas_bestiarum_S9_bc9__testmultiplegenomes.RAST.CDS.3592

146. Phosphatidylglycerol synthase n C12 0, EC 2.7.8.5
   Glycerol 3-phosphate + CDP-1,2-didodecanoylglycerol <-> CMP + Phosphatidylglycerophosphate (didodecanoyl, n-C12:0)  (cytosol)
   Genes: Aeromonas_bestiarum_S9_bc9__testmultiplegenomes.RAST.CDS.714

147. phosphatidylglycerol phosphate phosphatase periplasm n C14 0, EC 3.1.3.27
   H2O + Phosphatidylglycerophosphate (didodecanoyl, n-C12:0) -> H+ + Phosphate + Phosphatidylglycerol (didodecanoyl, n-C12:0)  (cytosol)
   Genes: Aeromonas_bestiarum_S9_bc9__testmultiplegenomes.RAST.CDS.164 or Aeromonas_bestiarum_S9_bc9__testmultiplegenomes.RAST.CDS.866

148. Phosphatidylglycerol synthase n C14 0, EC 2.7.8.5
   Glycerol 3-phosphate + CDP-1,2-ditetradecanoylglycerol <-> CMP + Phosphatidylglycerophosphate (ditetradecanoyl, n-C14:0)  (cytosol)
   Genes: Aeromonas_bestiarum_S9_bc9__testmultiplegenomes.RAST.CDS.714

149. phosphatidylglycerol phosphate phosphatase periplasm n C14 0, EC 3.1.3.27
   H2O + Phosphatidylglycerophosphate (ditetradecanoyl, n-C14:0) -> H+ + Phosphate + Phosphatidylglycerol (ditetradecanoyl, n-C14:0)  (cytosol)
   Genes: Aeromonas_bestiarum_S9_bc9__testmultiplegenomes.RAST.CDS.164 or Aeromonas_bestiarum_S9_bc9__testmultiplegenomes.RAST.CDS.866

150. Phosphatidylglycerol synthase n C14 1, EC 2.7.8.5
   Glycerol 3-phosphate + CDP-1,2-ditetradec-7-enoylglycerol <-> CMP + Phosphatidylglycerophosphate (ditetradec-7-enoyl, n-C14:1)  (cytosol)
   Genes: Aeromonas_bestiarum_S9_bc9__testmultiplegenomes.RAST.CDS.714

151. phosphatidylglycerol phosphate phosphatase periplasm n C14 1, EC 3.1.3.27
   H2O + Phosphatidylglycerophosphate (ditetradec-7-enoyl, n-C14:1) -> H+ + Phosphate + Phosphatidylglycerol (ditetradec-7-enoyl, n-C14:1)  (cytosol)
   Genes: Aeromonas_bestiarum_S9_bc9__testmultiplegenomes.RAST.CDS.164 or Aeromonas_bestiarum_S9_bc9__testmultiplegenomes.RAST.CDS.866

152. Phosphatidylglycerol synthase n C16 0, EC 2.7.8.5
   Glycerol 3-phosphate + CDP-1,2-dihexadecanoylglycerol <-> CMP + Phosphatidylglycerophosphate (dihexadecanoyl, n-C16:0)  (cytosol)
   Genes: Aeromonas_bestiarum_S9_bc9__testmultiplegenomes.RAST.CDS.714

153. phosphatidylglycerol phosphate phosphatase periplasm n C16 0, EC 3.1.3.27
   H2O + Phosphatidylglycerophosphate (dihexadecanoyl, n-C16:0) -> H+ + Phosphate + Phosphatidylglycerol (dihexadecanoyl, n-C16:0)  (cytosol)
   Genes: Aeromonas_bestiarum_S9_bc9__testmultiplegenomes.RAST.CDS.164 or Aeromonas_bestiarum_S9_bc9__testmultiplegenomes.RAST.CDS.866

154. apolipoprotein N acyltransferase phosphatidylglycerol periplasm
   alipp + Phosphatidylglycerol (dihexadecanoyl, n-C16:0) <-> H+ + lipp + 2-Acyl-sn-glycero-3-phosphoglycerol (n-C16:0)  (cytosol)
   Genes: Aeromonas_bestiarum_S9_bc9__testmultiplegenomes.RAST.CDS.236

155. Lysophospholipase L2 2 acylglycerophosphoglycerol n C16 0, EC 3.1.1.5
   H2O + 2-Acyl-sn-glycero-3-phosphoglycerol (n-C16:0) <-> H+ + Hexadecanoate (n-C16:0) + Glycerophosphoglycerol  (cytosol)
   Genes: Aeromonas_bestiarum_S9_bc9__testmultiplegenomes.RAST.CDS.813 or Aeromonas_bestiarum_S9_bc9__testmultiplegenomes.RAST.CDS.3592

156. Lysophospholipase L1 2 acylglycerophosphoglycerol n C14 0 periplasm, EC 3.1.1.5
   H2O + 1-Acyl-sn-glycero-3-phosphoglycerol (n-C14:0) <-> H+ + Tetradecanoate (n-C14:0) + Glycerophosphoglycerol  (cytosol)
   Genes: Aeromonas_bestiarum_S9_bc9__testmultiplegenomes.RAST.CDS.813 or Aeromonas_bestiarum_S9_bc9__testmultiplegenomes.RAST.CDS.3592

157. Lysophospholipase L1 2 acylglycerophosphoglycerol n C14 1 periplasm, EC 3.1.1.5
   H2O + 1-Acyl-sn-glycero-3-phosphoglycerol (n-C14:1) <-> H+ + Tetradecenoate (n-C14:1) + Glycerophosphoglycerol  (cytosol)
   Genes: Aeromonas_bestiarum_S9_bc9__testmultiplegenomes.RAST.CDS.813 or Aeromonas_bestiarum_S9_bc9__testmultiplegenomes.RAST.CDS.3592

158. Lysophospholipase L1 2 acylglycerophosphoglycerol n C16 0 periplasm, EC 3.1.1.5
   H2O + 1-Acyl-sn-glycero-3-phosphoglycerol (n-C16:0) <-> H+ + Hexadecanoate (n-C16:0) + Glycerophosphoglycerol  (cytosol)
   Genes: Aeromonas_bestiarum_S9_bc9__testmultiplegenomes.RAST.CDS.813 or Aeromonas_bestiarum_S9_bc9__testmultiplegenomes.RAST.CDS.3592

159. Lysophospholipase L1 2 acylglycerophosphoglycerol n C16 1 periplasm, EC 3.1.1.5
   H2O + 1-Acyl-sn-glycero-3-phosphoglycerol (n-C16:1) <-> H+ + Hexadecenoate (n-C16:1) + Glycerophosphoglycerol  (cytosol)
   Genes: Aeromonas_bestiarum_S9_bc9__testmultiplegenomes.RAST.CDS.813 or Aeromonas_bestiarum_S9_bc9__testmultiplegenomes.RAST.CDS.3592

160. Lysophospholipase L1 2 acylglycerophosphoglycerol n C18 0 periplasm, EC 3.1.1.5
   H2O + 1-Acyl-sn-glycero-3-phosphoglycerol (n-C18:0) <-> H+ + Octadecanoate (n-C18:0) + Glycerophosphoglycerol  (cytosol)
   Genes: Aeromonas_bestiarum_S9_bc9__testmultiplegenomes.RAST.CDS.813 or Aeromonas_bestiarum_S9_bc9__testmultiplegenomes.RAST.CDS.3592

161. Lysophospholipase L1 2 acylglycerophosphoglycerol n C18 1 periplasm, EC 3.1.1.5
   H2O + 1-Acyl-sn-glycero-3-phosphoglycerol (n-C18:1) <-> H+ + Glycerophosphoglycerol + Octadecenoate (n-C18:1)  (cytosol)
   Genes: Aeromonas_bestiarum_S9_bc9__testmultiplegenomes.RAST.CDS.813 or Aeromonas_bestiarum_S9_bc9__testmultiplegenomes.RAST.CDS.3592

162. Lysophospholipase L2 2 acylglycerophosphoglycerol n C14 0, EC 3.1.1.5
   H2O + 2-Acyl-sn-glycero-3-phosphoglycerol (n-C14:0) <-> H+ + Tetradecanoate (n-C14:0) + Glycerophosphoglycerol  (cytosol)
   Genes: Aeromonas_bestiarum_S9_bc9__testmultiplegenomes.RAST.CDS.813 or Aeromonas_bestiarum_S9_bc9__testmultiplegenomes.RAST.CDS.3592

163. Lysophospholipase L2 2 acylglycerophosphoglycerol n C16 1, EC 3.1.1.5
   H2O + 2-Acyl-sn-glycero-3-phosphoglycerol (n-C16:1) <-> H+ + Hexadecenoate (n-C16:1) + Glycerophosphoglycerol  (cytosol)
   Genes: Aeromonas_bestiarum_S9_bc9__testmultiplegenomes.RAST.CDS.813 or Aeromonas_bestiarum_S9_bc9__testmultiplegenomes.RAST.CDS.3592

164. Lysophospholipase L2 2 acylglycerophosphoglycerol n C18 0, EC 3.1.1.5
   H2O + 2-Acyl-sn-glycero-3-phosphoglycerol (n-C18:0) <-> H+ + Octadecanoate (n-C18:0) + Glycerophosphoglycerol  (cytosol)
   Genes: Aeromonas_bestiarum_S9_bc9__testmultiplegenomes.RAST.CDS.813 or Aeromonas_bestiarum_S9_bc9__testmultiplegenomes.RAST.CDS.3592

165. Lysophospholipase L2 2 acylglycerophosphoglycerol n C18 1, EC 3.1.1.5
   H2O + 2-Acyl-sn-glycero-3-phosphoglycerol (n-C18:1) <-> H+ + Glycerophosphoglycerol + Octadecenoate (n-C18:1)  (cytosol)
   Genes: Aeromonas_bestiarum_S9_bc9__testmultiplegenomes.RAST.CDS.813 or Aeromonas_bestiarum_S9_bc9__testmultiplegenomes.RAST.CDS.3592

166. Lysophospholipase L2 2 acylglycerophosphoethanolamine n C18 1, EC 3.1.1.5
   H2O + 2-Acyl-sn-glycero-3-phosphoethanolamine (n-C18:1) <-> H+ + Sn-Glycero-3-phosphoethanolamine + Octadecenoate (n-C18:1)  (cytosol)
   Genes: Aeromonas_bestiarum_S9_bc9__testmultiplegenomes.RAST.CDS.813 or Aeromonas_bestiarum_S9_bc9__testmultiplegenomes.RAST.CDS.3592

167. Lysophospholipase L1 2 acylglycerophosphoethanolamine n C14 0 periplasm, EC 3.1.1.5
   H2O + 1-Acyl-sn-glycero-3-phosphoethanolamine (n-C14:0) <-> H+ + Sn-Glycero-3-phosphoethanolamine + Tetradecanoate (n-C14:0)  (cytosol)
   Genes: Aeromonas_bestiarum_S9_bc9__testmultiplegenomes.RAST.CDS.813 or Aeromonas_bestiarum_S9_bc9__testmultiplegenomes.RAST.CDS.3592

168. Lysophospholipase L1 2 acylglycerophosphoethanolamine n C14 1 periplasm, EC 3.1.1.5
   H2O + 1-Acyl-sn-glycero-3-phosphoethanolamine (n-C14:1) <-> H+ + Sn-Glycero-3-phosphoethanolamine + Tetradecenoate (n-C14:1)  (cytosol)
   Genes: Aeromonas_bestiarum_S9_bc9__testmultiplegenomes.RAST.CDS.813 or Aeromonas_bestiarum_S9_bc9__testmultiplegenomes.RAST.CDS.3592

169. Lysophospholipase L1 2 acylglycerophosphoethanolamine n C16 0 periplasm, EC 3.1.1.5
   H2O + 1-Acyl-sn-glycero-3-phosphoethanolamine (n-C16:0) <-> H+ + Hexadecanoate (n-C16:0) + Sn-Glycero-3-phosphoethanolamine  (cytosol)
   Genes: Aeromonas_bestiarum_S9_bc9__testmultiplegenomes.RAST.CDS.813 or Aeromonas_bestiarum_S9_bc9__testmultiplegenomes.RAST.CDS.3592

170. Lysophospholipase L1 2 acylglycerophosphoethanolamine n C16 1 periplasm, EC 3.1.1.5
   H2O + 1-Acyl-sn-glycero-3-phosphoethanolamine (n-C16:1) <-> H+ + Sn-Glycero-3-phosphoethanolamine + Hexadecenoate (n-C16:1)  (cytosol)
   Genes: Aeromonas_bestiarum_S9_bc9__testmultiplegenomes.RAST.CDS.813 or Aeromonas_bestiarum_S9_bc9__testmultiplegenomes.RAST.CDS.3592

171. Lysophospholipase L2 2 acylglycerophosphoethanolamine n C14 0, EC 3.1.1.5
   H2O + 2-Acyl-sn-glycero-3-phosphoethanolamine (n-C14:0) <-> H+ + Sn-Glycero-3-phosphoethanolamine + Tetradecanoate (n-C14:0)  (cytosol)
   Genes: Aeromonas_bestiarum_S9_bc9__testmultiplegenomes.RAST.CDS.813 or Aeromonas_bestiarum_S9_bc9__testmultiplegenomes.RAST.CDS.3592

172. Lysophospholipase L2 2 acylglycerophosphoethanolamine n C16 0, EC 3.1.1.5
   H2O + 2-Acyl-sn-glycero-3-phosphoethanolamine (n-C16:0) <-> H+ + Hexadecanoate (n-C16:0) + Sn-Glycero-3-phosphoethanolamine  (cytosol)
   Genes: Aeromonas_bestiarum_S9_bc9__testmultiplegenomes.RAST.CDS.813 or Aeromonas_bestiarum_S9_bc9__testmultiplegenomes.RAST.CDS.3592

173. Lysophospholipase L2 2 acylglycerophosphoethanolamine n C16 1, EC 3.1.1.5
   H2O + 2-Acyl-sn-glycero-3-phosphoethanolamine (n-C16:1) <-> H+ + Sn-Glycero-3-phosphoethanolamine + Hexadecenoate (n-C16:1)  (cytosol)
   Genes: Aeromonas_bestiarum_S9_bc9__testmultiplegenomes.RAST.CDS.813 or Aeromonas_bestiarum_S9_bc9__testmultiplegenomes.RAST.CDS.3592

174. Lysophospholipase L2 2 acylglycerophosphoethanolamine n C18 0, EC 3.1.1.5
   H2O + 2-Acyl-sn-glycero-3-phosphoethanolamine (n-C18:0) <-> H+ + Sn-Glycero-3-phosphoethanolamine + Octadecanoate (n-C18:0)  (cytosol)
   Genes: Aeromonas_bestiarum_S9_bc9__testmultiplegenomes.RAST.CDS.813 or Aeromonas_bestiarum_S9_bc9__testmultiplegenomes.RAST.CDS.3592

175. Phospholipase A1 phosphatidate n C18 0 periplasm, EC 3.1.1.32
   H+ + Octadecanoate (n-C18:0) + 2-octadecanoyl-sn-glycerol 3-phosphate -> H2O + 1,2-dioctadecanoyl-sn-glycerol 3-phosphate  (cytosol)
   Genes: unknown gene

176. CDP diacylglycerol synthetase n C18 0, EC 2.7.7.41
   CTP + 1,2-dioctadecanoyl-sn-glycerol 3-phosphate -> H+ + Diphosphate + CDP-1,2-dioctadecanoylglycerol  (cytosol)
   Genes: Aeromonas_bestiarum_S9_bc9__testmultiplegenomes.RAST.CDS.2442

177. Phosphatidylglycerol synthase n C18 0, EC 2.7.8.5
   Glycerol 3-phosphate + CDP-1,2-dioctadecanoylglycerol <-> CMP + Phosphatidylglycerophosphate (dioctadecanoyl, n-C18:0)  (cytosol)
   Genes: Aeromonas_bestiarum_S9_bc9__testmultiplegenomes.RAST.CDS.714

178. phosphatidylglycerol phosphate phosphatase periplasm n C18 0, EC 3.1.3.27
   H2O + Phosphatidylglycerophosphate (dioctadecanoyl, n-C18:0) -> H+ + Phosphate + Phosphatidylglycerol (dioctadecanoyl, n-C18:0)  (cytosol)
   Genes: Aeromonas_bestiarum_S9_bc9__testmultiplegenomes.RAST.CDS.164 or Aeromonas_bestiarum_S9_bc9__testmultiplegenomes.RAST.CDS.866

179. stearoyl cardiolipin synthase
   2 Phosphatidylglycerol (dioctadecanoyl, n-C18:0) -> Glycerol + Cardiolipin (tetraoctadecanoyl, n-C18:0)  (cytosol)
   Genes: unknown gene

180. Phosphatidylserine syntase n C18 0, EC 2.7.8.8
   L-Serine + CDP-1,2-dioctadecanoylglycerol -> 2 H+ + CMP + Phosphatidylserine (dioctadecanoyl, n-C18:0)  (cytosol)
   Genes: Aeromonas_bestiarum_S9_bc9__testmultiplegenomes.RAST.CDS.3416

181. Phosphatidylserine decarboxylase n C18 0, EC 4.1.1.65
   2 H+ + Phosphatidylserine (dioctadecanoyl, n-C18:0) -> CO2 + Phosphatidylethanolamine (dioctadecanoyl, n-C18:0)  (cytosol)
   Genes: Aeromonas_bestiarum_S9_bc9__testmultiplegenomes.RAST.CDS.29 or Aeromonas_bestiarum_S9_bc9__testmultiplegenomes.RAST.CDS.3870

182. fatty acid CoA ligase hexadecenoate peroxisomal
   ATP + CoA + Hexadecenoate (n-C16:1) -> Diphosphate + AMP + Hexadecenoyl-CoA (n-C16:1CoA)  (cytosol)
   Genes: Aeromonas_bestiarum_S9_bc9__testmultiplegenomes.RAST.CDS.263 or Aeromonas_bestiarum_S9_bc9__testmultiplegenomes.RAST.CDS.2730 or Aeromonas_bestiarum_S9_bc9__testmultiplegenomes.RAST.CDS.2949 or Aeromonas_bestiarum_S9_bc9__testmultiplegenomes.RAST.CDS.1075 or Aeromonas_bestiarum_S9_bc9__testmultiplegenomes.RAST.CDS.1417

183. fatty acid CoA ligase octadecenoate
   ATP + CoA + Octadecenoate (n-C18:1) -> Diphosphate + AMP + Octadecenoyl-CoA (n-C18:1CoA)  (cytosol)
   Genes: Aeromonas_bestiarum_S9_bc9__testmultiplegenomes.RAST.CDS.2730 or Aeromonas_bestiarum_S9_bc9__testmultiplegenomes.RAST.CDS.263 or Aeromonas_bestiarum_S9_bc9__testmultiplegenomes.RAST.CDS.1075 or Aeromonas_bestiarum_S9_bc9__testmultiplegenomes.RAST.CDS.2949 or Aeromonas_bestiarum_S9_bc9__testmultiplegenomes.RAST.CDS.1417

184. apolipoprotein N acyltransferase phosphatidylethanolamine periplasm
   alipp + Phosphatidylethanolamine (dihexadecanoyl, n-C16:0) <-> H+ + 2-Acyl-sn-glycero-3-phosphoethanolamine (n-C16:0) + lipp  (cytosol)
   Genes: Aeromonas_bestiarum_S9_bc9__testmultiplegenomes.RAST.CDS.236

185. Phosphatidylglycerol synthase n C16 1, EC 2.7.8.5
   Glycerol 3-phosphate + CDP-1,2-dihexadec-9-enoylglycerol <-> CMP + Phosphatidylglycerophosphate (dihexadec-9-enoyl, n-C16:1)  (cytosol)
   Genes: Aeromonas_bestiarum_S9_bc9__testmultiplegenomes.RAST.CDS.714

186. phosphatidylglycerol phosphate phosphatase periplasm n C16 1, EC 3.1.3.27
   H2O + Phosphatidylglycerophosphate (dihexadec-9-enoyl, n-C16:1) -> H+ + Phosphate + Phosphatidylglycerol (dihexadec-9-enoyl, n-C16:1)  (cytosol)
   Genes: Aeromonas_bestiarum_S9_bc9__testmultiplegenomes.RAST.CDS.164 or Aeromonas_bestiarum_S9_bc9__testmultiplegenomes.RAST.CDS.866

187. glycerol 3 phosphate acyl coa acyltransferase 16 0, EC 2.3.1.15
   H+ + Glycerol 3-phosphate + Palmitoyl-CoA (n-C16:0CoA) -> CoA + 1-hexadecanoyl-sn-glycerol 3-phosphate  (cytosol)
   Genes: Aeromonas_bestiarum_S9_bc9__testmultiplegenomes.RAST.CDS.4527 or Aeromonas_bestiarum_S9_bc9__testmultiplegenomes.RAST.CDS.4525 or Aeromonas_bestiarum_S9_bc9__testmultiplegenomes.RAST.CDS.4528 or Aeromonas_bestiarum_S9_bc9__testmultiplegenomes.RAST.CDS.3519 or Aeromonas_bestiarum_S9_bc9__testmultiplegenomes.RAST.CDS.4526

188. myristoyl glycerol 3 phosphate O acyltransferase, EC 2.3.1.15
   Glycerol 3-phosphate + Tetradecanoyl-CoA (n-C14:0CoA) -> CoA + 1-tetradecanoyl-sn-glycerol 3-phosphate  (cytosol)
   Genes: Aeromonas_bestiarum_S9_bc9__testmultiplegenomes.RAST.CDS.4526 or Aeromonas_bestiarum_S9_bc9__testmultiplegenomes.RAST.CDS.3519 or Aeromonas_bestiarum_S9_bc9__testmultiplegenomes.RAST.CDS.4525 or Aeromonas_bestiarum_S9_bc9__testmultiplegenomes.RAST.CDS.4528 or Aeromonas_bestiarum_S9_bc9__testmultiplegenomes.RAST.CDS.4527

189. isoheptadecanoyl CDPdiacylglycerol sn glycerol 3 phosphate 3 phosphatidyltransferase, EC 2.7.8.5
   Glycerol 3-phosphate + cdpdihpdecg <-> CMP + pgpi17  (cytosol)
   Genes: Aeromonas_bestiarum_S9_bc9__testmultiplegenomes.RAST.CDS.714

190. isoheptadecanoyl Phosphatidylglycerophosphate phosphohydrolase, EC 3.1.3.27
   H2O + pgpi17 -> H+ + Phosphate + pgi17  (cytosol)
   Genes: Aeromonas_bestiarum_S9_bc9__testmultiplegenomes.RAST.CDS.164 or Aeromonas_bestiarum_S9_bc9__testmultiplegenomes.RAST.CDS.866

191. anteisoheptadecanoyl CDPdiacylglycerol sn glycerol 3 phosphate 3 phosphatidyltransferase, EC 2.7.8.5
   Glycerol 3-phosphate + cdpdaihpdecg <-> CMP + pgpai17  (cytosol)
   Genes: Aeromonas_bestiarum_S9_bc9__testmultiplegenomes.RAST.CDS.714

192. anteisoheptadecanoyl Phosphatidylglycerophosphate phosphohydrolase, EC 3.1.3.27
   H2O + pgpai17 -> H+ + Phosphate + pgai17  (cytosol)
   Genes: Aeromonas_bestiarum_S9_bc9__testmultiplegenomes.RAST.CDS.164 or Aeromonas_bestiarum_S9_bc9__testmultiplegenomes.RAST.CDS.866

193. isotetradecanoyl CDPdiacylglycerol sn glycerol 3 phosphate 3 phosphatidyltransferase, EC 2.7.8.5
   Glycerol 3-phosphate + cdpditdecg <-> CMP + pgpi14  (cytosol)
   Genes: Aeromonas_bestiarum_S9_bc9__testmultiplegenomes.RAST.CDS.714

194. isotetradecanoyl Phosphatidylglycerophosphate phosphohydrolase, EC 3.1.3.27
   H2O + pgpi14 -> H+ + Phosphate + pgi14  (cytosol)
   Genes: Aeromonas_bestiarum_S9_bc9__testmultiplegenomes.RAST.CDS.164 or Aeromonas_bestiarum_S9_bc9__testmultiplegenomes.RAST.CDS.866

195. isopentadecanoyl CDPdiacylglycerol sn glycerol 3 phosphate 3 phosphatidyltransferase, EC 2.7.8.5
   Glycerol 3-phosphate + cdpdipdecg <-> CMP + pgpi15  (cytosol)
   Genes: Aeromonas_bestiarum_S9_bc9__testmultiplegenomes.RAST.CDS.714

196. isopentadecanoyl Phosphatidylglycerophosphate phosphohydrolase, EC 3.1.3.27
   H2O + pgpi15 -> H+ + Phosphate + pgi15  (cytosol)
   Genes: Aeromonas_bestiarum_S9_bc9__testmultiplegenomes.RAST.CDS.164 or Aeromonas_bestiarum_S9_bc9__testmultiplegenomes.RAST.CDS.866

197. anteisopentadecanoyl CDPdiacylglycerol sn glycerol 3 phosphate 3 phosphatidyltransferase, EC 2.7.8.5
   Glycerol 3-phosphate + cdpdaipdecg <-> CMP + pgpai15  (cytosol)
   Genes: Aeromonas_bestiarum_S9_bc9__testmultiplegenomes.RAST.CDS.714

198. anteisopentadecanoyl Phosphatidylglycerophosphate phosphohydrolase, EC 3.1.3.27
   H2O + pgpai15 -> H+ + Phosphate + pgai15  (cytosol)
   Genes: Aeromonas_bestiarum_S9_bc9__testmultiplegenomes.RAST.CDS.164 or Aeromonas_bestiarum_S9_bc9__testmultiplegenomes.RAST.CDS.866

199. isohexadecanoyl CDPdiacylglycerol sn glycerol 3 phosphate 3 phosphatidyltransferase, EC 2.7.8.5
   Glycerol 3-phosphate + cdpdihdecg <-> CMP + pgpi16  (cytosol)
   Genes: Aeromonas_bestiarum_S9_bc9__testmultiplegenomes.RAST.CDS.714

200. isohexadecanoyl Phosphatidylglycerophosphate phosphohydrolase, EC 3.1.3.27
   H2O + pgpi16 -> H+ + Phosphate + pgi16  (cytosol)
   Genes: Aeromonas_bestiarum_S9_bc9__testmultiplegenomes.RAST.CDS.164 or Aeromonas_bestiarum_S9_bc9__testmultiplegenomes.RAST.CDS.866

201. Phosphatidylserine syntase n C12 0, EC 2.7.8.8
   L-Serine + CDP-1,2-didodecanoylglycerol -> 2 H+ + CMP + Phosphatidylserine (didodecanoyl, n-C12:0)  (cytosol)
   Genes: Aeromonas_bestiarum_S9_bc9__testmultiplegenomes.RAST.CDS.3416

202. Phosphatidylserine decarboxylase n C12 0, EC 4.1.1.65
   2 H+ + Phosphatidylserine (didodecanoyl, n-C12:0) -> CO2 + Phosphatidylethanolamine (didodecanoyl, n-C12:0)  (cytosol)
   Genes: Aeromonas_bestiarum_S9_bc9__testmultiplegenomes.RAST.CDS.3870 or Aeromonas_bestiarum_S9_bc9__testmultiplegenomes.RAST.CDS.29

203. Phosphatidylserine syntase n C14 0, EC 2.7.8.8
   L-Serine + CDP-1,2-ditetradecanoylglycerol -> 2 H+ + CMP + Phosphatidylserine (ditetradecanoyl, n-C14:0)  (cytosol)
   Genes: Aeromonas_bestiarum_S9_bc9__testmultiplegenomes.RAST.CDS.3416

204. Phosphatidylserine decarboxylase n C14 0, EC 4.1.1.65
   2 H+ + Phosphatidylserine (ditetradecanoyl, n-C14:0) -> CO2 + Phosphatidylethanolamine (ditetradecanoyl, n-C14:0)  (cytosol)
   Genes: Aeromonas_bestiarum_S9_bc9__testmultiplegenomes.RAST.CDS.29 or Aeromonas_bestiarum_S9_bc9__testmultiplegenomes.RAST.CDS.3870

205. Phosphatidylserine syntase n C14 1, EC 2.7.8.8
   L-Serine + CDP-1,2-ditetradec-7-enoylglycerol -> 2 H+ + CMP + Phosphatidylserine (ditetradec-7-enoyl, n-C14:1)  (cytosol)
   Genes: Aeromonas_bestiarum_S9_bc9__testmultiplegenomes.RAST.CDS.3416

206. Phosphatidylserine decarboxylase n C14 1, EC 4.1.1.65
   2 H+ + Phosphatidylserine (ditetradec-7-enoyl, n-C14:1) -> CO2 + Phosphatidylethanolamine (ditetradec-7-enoyl, n-C14:1)  (cytosol)
   Genes: Aeromonas_bestiarum_S9_bc9__testmultiplegenomes.RAST.CDS.29 or Aeromonas_bestiarum_S9_bc9__testmultiplegenomes.RAST.CDS.3870

207. Phosphatidylserine syntase n C16 0, EC 2.7.8.8
   L-Serine + CDP-1,2-dihexadecanoylglycerol -> 2 H+ + CMP + Phosphatidylserine (dihexadecanoyl, n-C16:0)  (cytosol)
   Genes: Aeromonas_bestiarum_S9_bc9__testmultiplegenomes.RAST.CDS.3416